EMBL GEMs Apibacter mensalis R 53146: Methionine Metabolism
Organism: Apibacter mensalis R 53146
19 reactions and 10 genes.
The model file names no subsystems; reactions are grouped by the subsystem or pathway that their identifiers have in BiGG, VMH, KEGG or MetaCyc, so a group may be only a fragment of its pathway.

- Acetyl-CoA + L-Homoserine <-> Coenzyme A + O Acetyl L homoserine in the cytosol. Homoserine O trans acetylase (EC 2.3.1.31), no gene assigned.
- Hydrogen sulfide + O Acetyl L homoserine -> Acetate + H+ + L-Homocysteine in the cytosol. O acetylhomoserine  thiol  lyase (EC 2.5.1.49), encoded by WP_055425688.1.
- S-Adenosyl-L-homocysteine + H2O <-> Adenosine + L-Homocysteine in the cytosol. Adenosylhomocysteinase (EC 3.3.1.1), encoded by WP_055425876.1.
- L-Homocysteine + L-Serine -> L-Cystathionine + H2O in the cytosol. Cystathionine beta synthase (EC 4.2.1.22), encoded by WP_055425259.1.
- L-Cystathionine + H2O -> 2-Oxobutanoate + L-Cysteine + Ammonium in the cytosol. Cystathionine g lyase (EC 4.4.1.1), encoded by WP_055425688.1.
- L-Cysteine + O Acetyl L homoserine -> Acetate + L-Cystathionine + H+ in the cytosol. Metb1 (EC 2.5.1.48), encoded by WP_055425688.1.
- L-Cystathionine + H2O -> L-Homocysteine + Ammonium + Pyruvate in the cytosol. Cystathionine b-lyase (EC 4.4.1.8), encoded by WP_055424769.1 or WP_055425688.1.
- 5-Methyltetrahydrofolate + L-Homocysteine -> H+ + L-Methionine + 5,6,7,8-Tetrahydrofolate in the cytosol. Methionine synthase (EC 2.1.1.13), encoded by WP_055424438.1 or WP_055425048.1.
- ATP + H2O + L-Methionine -> S-Adenosyl-L-methionine + Phosphate + Diphosphate in the cytosol. Methionine adenosyltransferase (EC 2.5.1.6), encoded by WP_055426019.1.
- S-Adenosyl-L-methionine + Cytosine <-> S-Adenosyl-L-homocysteine + H+ + 5-Methylcytosine in the cytosol. Cytosine 5 methyltransferase (EC 2.1.1.37), no gene assigned.
- Hydrogen peroxide + L-Methionine -> H2O + L-Methionine Sulfoxide in the cytosol. Methionine oxidation (spontaneous), spontaneous (no gene).
- L-Methionine Sulfoxide + Reduced thioredoxin -> H2O + L-Methionine + Oxidized thioredoxin in the cytosol. L-methionine-S-oxide reductase (EC 1.8.4.14), encoded by WP_055425695.1.
- Hydrogen peroxide + L-Methionine -> H2O + L-methionine-R-sulfoxide in the cytosol. Methionine oxidation 2 (spontaneous), spontaneous (no gene).
- L-methionine-R-sulfoxide + Reduced thioredoxin -> H2O + L-Methionine + Oxidized thioredoxin in the cytosol. L-methionine-R-sulfoxide reductase (EC 1.8.4.14), encoded by WP_055424650.1 or (WP_055424650.1 and WP_055426141.1).
- 5-Methyltetrahydrofolate + L-Homocysteine -> L-Methionine + 5,6,7,8-Tetrahydrofolate in the cytosol. METS (EC 2.1.1.13), encoded by WP_055424438.1 or WP_055425048.1.
- L-Cysteine + O-Succinyl-L-homoserine -> L-Cystathionine + H+ + Succinate in the cytosol. O-succinylhomoserine lyase (L-cysteine) (EC 2.5.1.48), encoded by WP_055425688.1.
- L-Homoserine + Succinyl-CoA -> Coenzyme A + O-Succinyl-L-homoserine in the cytosol. Homoserine O-succinyltransferase (EC 2.3.1.46), no gene assigned.
- Hydrogen sulfide + O-Succinyl-L-homoserine -> H+ + L-Homocysteine + Succinate in the cytosol. O-succinylhomoserine lyase (H2S) (EC 2.5.1.48), encoded by WP_055425688.1.
- H2O + O-Succinyl-L-homoserine -> 2-Oxobutanoate + H+ + Ammonium + Succinate in the cytosol. O succinylhomoserine lyase  elimination   reversible (EC 4.2.99.9), encoded by WP_055425688.1.

Genes: WP_055425876.1, WP_055425688.1, WP_055424769.1, WP_055425259.1, WP_055426019.1, WP_055424438.1, WP_055425048.1, WP_055425695.1, WP_055424650.1, WP_055426141.1